A KEGG organism pathway
Organism: Phyllostomus discolor (pale spear-nosed bat) (Eukaryotes > Animals > Mammals > Chiroptera)
Genes are placed on KEGG's reference pathway by orthology. The organism may not use every step.

## Interactions and regulation (reference wiring, genes placed by orthology)
- Key: -> activation, -| inhibition, => induced expression, =| repressed expression, --- binding, -+- dissociation, ..> indirect effect, -/- lost interaction, ... state change.
- the complex of C1S + C1QA/C1QB/C1QC + C1R -> the complex of 114494413 [C4] + C2
- the complex of 114494413 [C4] + C2 -> C3
- CD80/CD86 -> CD28
- CD40LG -> CD40

## Genes
- 114492074: cathepsin G-like isoform X1 [K01319; EC 3.4.21.20]
- 114492075: cathepsin G-like [K01319; EC 3.4.21.20]
- 114503126: neutrophil elastase-like [K01327; EC 3.4.21.37]
- C1R (114513729): LOW QUALITY PROTEIN: complement C1r subcomponent [K01330; EC 3.4.21.41]
- C1S (114513721): LOW QUALITY PROTEIN: complement C1s subcomponent [K01331; EC 3.4.21.42]
- C2 (114494189): complement C2 [K01332; EC 3.4.21.43]
- TNF (114495334): tumor necrosis factor isoform X1 [K03156]
- CD40 (114506775): tumor necrosis factor receptor superfamily member 5 isoform X2 [K03160]
- CD40LG (114505126): CD40 ligand [K03161]
- C1QA (114497189): complement C1q subcomponent subunit A [K03986]
- C1QB (114497365): complement C1q subcomponent subunit B [K03987]
- C1QC (114497364): complement C1q subcomponent subunit C [K03988]
- 114494413: complement C4-A-like [K03989]
- C3 (114502979): complement C3 [K03990]
- C5 (114511528): complement C5 isoform X1 [K03994]
- C6 (114506512): complement component C6 [K03995]
- C7 (114505573): complement component C7 [K03996]
- 114510993: complement component 7 [K03996]
- C8A (114497551): complement component C8 alpha chain isoform X1 [K03997]
- C8B (114497529): complement component C8 beta chain [K03998]
- C8G (114510567): complement component C8 gamma chain [K03999]
- C9 (114511421): complement component C9 [K04000]
- IFNG (114514094): interferon gamma [K04687]
- GRIN2A (114503314): glutamate receptor ionotropic, NMDA 2A [K05209]
- GRIN2B (114514185): glutamate receptor ionotropic, NMDA 2B [K05210]
- CD80 (114488801): T-lymphocyte activation antigen CD80 [K05412]
- CD86 (114490803): T-lymphocyte activation antigen CD86 isoform X6 [K05413]
- IL10 (114511966): interleukin-10 [K05443]
- ACTN1 (114491633): alpha-actinin-1 isoform X3 [K05699]
- ACTN4 (114511667): alpha-actinin-4 isoform X5 [K05699]
- 114489400: low affinity immunoglobulin gamma Fc region receptor III-B-like [K06463]
- CD28 (114494613): T-cell-specific surface glycoprotein CD28 isoform X1 [K06470]
- FCGR1A (114489083): high affinity immunoglobulin gamma Fc receptor I [K06498]
- 114493969: DLA class II histocompatibility antigen, DR-1 beta chain-like [K06752]
- 114493970: HLA class II histocompatibility antigen, DR alpha chain-like [K06752]
- 114494279: DLA class II histocompatibility antigen, DR-1 beta chain-like isoform X2 [K06752]
- 114494593: HLA class II histocompatibility antigen, DM beta chain isoform X2 [K06752]
- 114494745: SLA class II histocompatibility antigen, DQ haplotype D beta chain-like isoform X1 [K06752]
- 114494922: LOW QUALITY PROTEIN: HLA class II histocompatibility antigen, DO beta chain-like [K06752]
- 114494923: LOW QUALITY PROTEIN: HLA class II histocompatibility antigen, DP beta 1 chain-like [K06752]
- 114495405: HLA class II histocompatibility antigen, DQ alpha 2 chain-like [K06752]
- 114495557: HLA class II histocompatibility antigen, DR alpha chain-like [K06752]
- 114495689: HLA class II histocompatibility antigen, DM alpha chain isoform X1 [K06752]
- TRIM21 (114500990): E3 ubiquitin-protein ligase TRIM21 [K10651; EC 2.3.2.27]
- SNRPB (114506819): small nuclear ribonucleoprotein-associated proteins B and B' isoform X1 [K11086]
- SNRPD1 (114506380): small nuclear ribonucleoprotein D1 [K11087]
- SNRPD3 (114509609): small nuclear ribonucleoprotein Sm D3 [K11088]
- RO60 (114512321): 60 kDa SS-A/Ro ribonucleoprotein [K11089]
- SSB (114494122): lupus La protein [K11090]
- 114488869: histone H2A type 2-C [K11251]
- 114489251: histone H2A type 2-A [K11251]
- 114489252: histone H2A type 2-A [K11251]
- 114489387: histone H2A type 1 [K11251]
- 114489388: histone H2A type 1 [K11251]
- 114489389: histone H2A type 1 [K11251]
- 114489390: histone H2A type 1 [K11251]
- 114489391: histone H2A type 1 [K11251]
- 114489404: histone H2A type 1-like [K11251]
- 114489407: histone H2A, sperm-like [K11251]
- 114489450: LOW QUALITY PROTEIN: histone H2A type 1-like [K11251]
- 114489528: histone H2A type 1 isoform X1 [K11251]
- 114489529: histone H2A type 1 [K11251]
- 114489530: histone H2A type 1 [K11251]
- 114489532: histone H2A type 1-H [K11251]
- 114489533: histone H2A type 1-J [K11251]
- 114490230: histone H2A.V [K11251]
- 114492639: histone H2A.Z [K11251]
- 114497169: core histone macro-H2A.2 [K11251]
- 114499681: histone H2AX [K11251]
- 114500449: histone H2A.Z-like [K11251]
- 114505113: histone H2A-Bbd type 2/3-like [K11251]
- 114505443: histone H2A-Bbd type 2/3-like [K11251]
- 114505455: histone H2A-Bbd type 2/3-like [K11251]
- 114509102: core histone macro-H2A.1 isoform X1 [K11251]
- 114513353: histone H2A.J [K11251]
- 114515302: histone H2A type 3 [K11251]
- 118498087: histone H2A type 2-B [K11251]
- 114488868: histone H2B type 2-E [K11252]
- 114489250: histone H2B type 2-F [K11252]
- 114489253: histone H2B type 2-E [K11252]
- 114489254: histone H2B type 2-E [K11252]
- 114489374: LOW QUALITY PROTEIN: histone H2B type 1-C/E/F/G/I-like [K11252]
- 114489386: histone H2B type 1-C/E/F/G/I [K11252]
- 114489392: histone H2B type 1-C/E/F/G/I [K11252]
- 114489394: histone H2B type 1-C/E/F/G/I [K11252]
- 114489395: histone H2B type 1-K-like [K11252]
- 114489396: histone H2B type 1-C/E/F/G/I [K11252]
- 114489397: histone H2B type 1-M [K11252]
- 114489398: histone H2B type 1-B-like [K11252]
- 114489405: histone H2B type 1-A [K11252]
- 114489406: histone H2B type 1-A-like [K11252]
- 114489411: histone H2B type 1-C/E/F/G/I [K11252]
- 114489534: histone H2B type 1-K [K11252]
- 114489535: histone H2B type 1-K-like isoform X2 [K11252]
- 114489536: histone H2B type 1-C/E/F/G/I [K11252]
- 114489537: histone H2B type 1-K [K11252]
- 114489538: histone H2B type 1-K [K11252]
- 114489539: histone H2B type 1-K [K11252]
- 114494261: histone H2B subacrosomal variant-like [K11252]
- 114507486: histone H2B type 2-E1 [K11252]
- 114489136: histone H3-like centromeric protein CSE4 [K11253]
- 114489249: histone H3 [K11253]
- 114489377: uncharacterized protein LOC114489377 isoform X2 [K11253]
- 114489381: histone H3.1-like [K11253]
- 114489542: uncharacterized protein LOC114489542 [K11253]
- 114494267: histone H3.3A-like [K11253]
- 114497373: histone H3.3A-like [K11253]
- 114500592: histone H3.3A-like [K11253]
- 114502420: histone H3.3A [K11253]
- 114505301: histone H3.3C-like [K11253]
- 114508980: histone H3.3A-like [K11253]
- 114509853: histone H3.3A-like [K11253]
- 114512241: histone H3.3A [K11253]
- 114513268: histone H3.3A-like [K11253]
- 114514614: histone H3.3A-like [K11253]
- 114514887: histone H3.3A-like [K11253]
- 118498207: histone H3.1-like [K11253]
- 118498208: LOW QUALITY PROTEIN: histone H3.1 [K11253]

Name of this pathway: Systemic lupus erythematosus - Phyllostomus discolor (pale spear-nosed bat)
KEGG pathway pdic05322
Class: Human Diseases > Immune disease
